LPS lipid A biosynthesis in Pseudooceanicola albus

Class: Bacterial outer membrane biogenesis. Proteins placed by automatic annotation (unreviewed entries).

Member: glucosamine-1-phosphate N-acetyltransferase (EC 2.3.1.157); UDP-N-acetylglucosamine diphosphorylase (EC 2.7.7.23). Genes: glmU (GR170_04495, A0A6L7G3A7)
  alpha-D-glucosamine 1-phosphate + acetyl-CoA = N-acetyl-alpha-D-glucosamine 1-phosphate + CoA + H(+) [RHEA:13725]
  N-acetyl-alpha-D-glucosamine 1-phosphate + UTP + H(+) = UDP-N-acetyl-alpha-D-glucosamine + diphosphate [RHEA:13509]
